Organism: Lujinxingia litoralis. Proteins placed by automatic annotation (unreviewed entries).

Sub-pathway: UMP from uracil
Step 1 of 1: uracil phosphoribosyltransferase (EC 2.4.2.9). Genes: upp (DL240_13065, A0A328C8S2)
  UMP + diphosphate = 5-phospho-alpha-D-ribose 1-diphosphate + uracil [RHEA:13017]

Sub-pathway: UMP from uridine
Step 1 of 1: uridine/cytidine kinase (EC 2.7.1.48). Genes: udk (DL240_06280, A0A328CA00)
  cytidine + ATP = CMP + ADP + H(+) [RHEA:24674]
  uridine + ATP = UMP + ADP + H(+) [RHEA:16825]

Pathway: UMP biosynthesis via salvage pathway (pyrimidine metabolism) in Lujinxingia litoralis.
